Organism: Cardamine hirsuta
Source: MapMan bin assignment (PLAZA 5.0)

Hydroxyproline-rich glycoprotein activities (79):
CARHR003200, CARHR012400, CARHR019950, CARHR024750, CARHR031380, CARHR034910, CARHR039510, CARHR044910, CARHR068120, CARHR068430, CARHR075200, CARHR080970, CARHR086250, CARHR087170, CARHR094440, CARHR098450, CARHR098640, CARHR098650, CARHR100560, CARHR102750, CARHR104680, CARHR106210, CARHR111070, CARHR114380, CARHR114550,
CARHR116220, CARHR117610, CARHR119480, CARHR121400, CARHR129800, CARHR130120, CARHR139470, CARHR140660, CARHR142940, CARHR142950, CARHR143320, CARHR143520, CARHR150740, CARHR156570, CARHR160300, CARHR160320, CARHR162130, CARHR164480, CARHR164490, CARHR168940, CARHR171290, CARHR172950, CARHR179140, CARHR180690, CARHR187830,
CARHR194310, CARHR204040, CARHR206230, CARHR206570, CARHR207140, CARHR210180, CARHR213470, CARHR218880, CARHR220550, CARHR221370, CARHR225530, CARHR227640, CARHR236120, CARHR239250, CARHR242100, CARHR245850, CARHR250480, CARHR253380, CARHR259650, CARHR266400, CARHR269050, CARHR274160, CARHR274310, CARHR276400, CARHR277990,
CARHR278240, CARHR279360, CARHR286310, CARHR287870

Expansin activities (31):
CARHR001630, CARHR012840, CARHR020690, CARHR025170, CARHR048670, CARHR062490, CARHR077240, CARHR090410, CARHR111420, CARHR122120, CARHR131940, CARHR134530, CARHR135720, CARHR145440, CARHR152120, CARHR154090, CARHR154330, CARHR165550, CARHR197760, CARHR207950, CARHR211110, CARHR223590, CARHR235960, CARHR250030, CARHR262940,
CARHR263120, CARHR263130, CARHR263140, CARHR263150, CARHR269720, CARHR293980

MapMan bin: Cell wall organisation > cell wall proteins
Identifier: 21.4
Parent bin: Cell wall organisation
Child terms with annotated genes: Cell wall organisation > cell wall proteins > hydroxyproline-rich glycoprotein activities (79); Cell wall organisation > cell wall proteins > expansin activities (31)
